Sphingolipid metabolism - Biomphalaria glabrata (bloodfluke planorb)
KEGG pathway bgt00600
Organism: Biomphalaria glabrata (bloodfluke planorb) (Eukaryotes > Animals > other Protostomes > Mollusks)
Derived from the reference map by orthology, which does not show that the pathway is active here.
Only part of this genome's gene assignments is listed here.
Class: Metabolism > Lipid metabolism

Sphingosine biosynthesis (module M00099, complete in this genome):
(1) Palmitoyl-CoA => 3-Dehydrosphinganine. Reaction R01281.
(2) 3-Dehydrosphinganine => Sphinganine. Sphinganine + NADP+ <=> 3-Dehydrosphinganine + NADPH + H+ (R02978, EC 1.1.1.102). Catalysed by 3-dehydrosphinganine reductase: 106073603.
(3) Sphinganine => Dihydroceramide. Acyl-CoA + Sphinganine <=> CoA + Dihydroceramide (R06517, EC 2.3.1.291, 2.3.1.297, 2.3.1.298). Catalysed by sphingoid base N-palmitoyltransferase: 106074898; very-long-chain ceramide synthase / ultra-long-chain ceramide synthase: 106074897.
(4) Dihydroceramide => N-Acylsphingosine. Reaction R06519.
(5) N-Acylsphingosine => Sphingosine. N-Acylsphingosine + H2O <=> Fatty acid + Sphingosine (R01494, EC 3.5.1.23). Catalysed by acid ceramidase: 106058418, 106058424; neutral ceramidase: 106078246.

Sphingosine degradation (module M00100, complete in this genome):
(1) Sphingosine => Sphingosine 1-phosphate. Sphingosine + ATP <=> Sphingosine 1-phosphate + ADP (R01926, EC 2.7.1.91). Catalysed by sphingosine kinase: 106058011.
(2) Sphingosine 1-phosphate => Ethanolamine phosphate. Sphingosine 1-phosphate <=> Ethanolamine phosphate + Hexadecenal (R06516, EC 4.1.2.27). Catalysed by sphinganine-1-phosphate aldolase: 106056473.

Further reactions:
- N-Acylsphingosine => Glucosylceramide. UDP-glucose + N-Acylsphingosine <=> UDP + Glucosylceramide (R01497, EC 2.4.1.80). Catalysed by ceramide glucosyltransferase: 106062380, 106062418.
- Dihydroceramide => Sphinganine. Dihydroceramide + H2O <=> Fatty acid + Sphinganine (R06518, EC 3.5.1.23). Catalysed by acid ceramidase: 106058418, 106058424; neutral ceramidase: 106078246.
- Sphinganine => Sphinganine 1-phosphate. ATP + Sphinganine <=> ADP + Sphinganine 1-phosphate (R02976, EC 2.7.1.91). Catalysed by sphingosine kinase: 106058011.
- Sphinganine 1-phosphate => Ethanolamine phosphate. Sphinganine 1-phosphate <=> Ethanolamine phosphate + Hexadecanal (R02464, EC 4.1.2.27). Catalysed by sphinganine-1-phosphate aldolase: 106056473.
- Sphinganine 1-phosphate => Sphinganine. Sphinganine 1-phosphate + H2O <=> Sphinganine + Orthophosphate (R06520, EC 3.1.3.4). Catalysed by phospholipid phosphatase: 106059929, 106062471, 106067304, 106067306, 106074124; sphingosine-1-phosphate phosphatase 1: 106069578.
- Phytoceramide => Phytosphingosine. Phytoceramide + H2O <=> Fatty acid + Phytosphingosine (R06528, EC 3.5.1.23). Catalysed by acid ceramidase: 106058418, 106058424; neutral ceramidase: 106078246.
- Ceramide 1-phosphate => N-Acylsphingosine. Ceramide 1-phosphate + H2O <=> N-Acylsphingosine + Orthophosphate (R06522, EC 3.1.3.4). Catalysed by phospholipid phosphatase: 106059929, 106062471, 106067304, 106067306, 106074124; sphingosine-1-phosphate phosphatase 1: 106069578.
- Galactosylceramide => N-Acylsphingosine. Galactosylceramide + H2O <=> D-Galactose + N-Acylsphingosine (R03617, EC 3.2.1.46). Catalysed by galactosylceramidase: 106063876.
- N-Acylsphingosine => Ceramide phosphoethanolamine. CDP-ethanolamine + N-Acylsphingosine <=> CMP + Ceramide phosphoethanolamine (R01503, EC 2.7.8.48). Catalysed by ceramide phosphoethanolamine synthase: 106057937.
- Sphingomyelin => N-Acylsphingosine. Sphingomyelin + H2O <=> N-Acylsphingosine + Choline phosphate (R02541, EC 3.1.4.12). Catalysed by sphingomyelin phosphodiesterase: 106067721; sphingomyelin phosphodiesterase 2: 106056418; sphingomyelin phosphodiesterase 3: 106059368; sphingomyelin phosphodiesterase 4: 106068403.
- N-Acylsphingosine => Ceramide phosphoethanolamine. Phosphatidylethanolamine + N-Acylsphingosine <=> Ceramide phosphoethanolamine + 1,2-Diacyl-sn-glycerol (R13541, EC 2.7.8.48). Catalysed by ceramide phosphoethanolamine synthase / phosphatidylethanolamine phospholipase C: 106052377.
- Galactosylceramide => Sulfatide. 3'-Phosphoadenylyl sulfate + Galactosylceramide <=> Adenosine 3',5'-bisphosphate + Sulfatide (R04017, EC 2.8.2.11). Catalysed by galactosylceramide sulfotransferase: 106050535, 106052963, 106055749, 106056996, 106079200.
- Digalactosylceramide => Digalactosylceramide sulfate. 3'-Phosphoadenylyl sulfate + Digalactosylceramide <=> Adenosine 3',5'-bisphosphate + Digalactosylceramide sulfate (R05105, EC 2.8.2.11). Catalysed by galactosylceramide sulfotransferase: 106050535, 106052963, 106055749, 106056996, 106079200.
- Sphingosine => N-Acylsphingosine. Acyl-CoA + Sphingosine <=> CoA + N-Acylsphingosine (R01496, EC 2.3.1.291, 2.3.1.297, 2.3.1.298). Catalysed by sphingoid base N-palmitoyltransferase: 106074898; very-long-chain ceramide synthase / ultra-long-chain ceramide synthase: 106074897.
- Psychosine => Sphingosine. Psychosine + H2O <=> D-Galactose + Sphingosine (R13179, EC 3.2.1.46). Catalysed by galactosylceramidase: 106063876.
- Glucosylceramide => N-Acylsphingosine. Glucosylceramide + H2O <=> D-Glucose + N-Acylsphingosine (R01498, EC 3.2.1.45). Catalysed by glucosylceramidase: 106079726; non-lysosomal glucosylceramidase: 106066526.
- Lactosylceramide => Glucosylceramide. Lactosylceramide + H2O <=> Glucosylceramide + D-Galactose (R03355, EC 3.2.1.23). Catalysed by beta-galactosidase: 106062646.
- Lactosylceramide => Lactosylceramide sulfate. 3'-Phosphoadenylyl sulfate + Lactosylceramide <=> Adenosine 3',5'-bisphosphate + Lactosylceramide sulfate (R12960, EC 2.8.2.11). Catalysed by galactosylceramide sulfotransferase: 106050535, 106052963, 106055749, 106056996, 106079200.
- Gangliotriaosylceramide-II3 sulfate => Lactosylceramide sulfate. Gangliotriaosylceramide-II3 sulfate + H2O <=> Lactosylceramide sulfate + N-Acetyl-D-galactosamine (R12963, EC 3.2.1.52). Catalysed by hexosaminidase: 106055839, 106055840, 106061658, 106062637, 106064615, 106069853, 106078619, 106078626, 106078628.
- Sphingosine 1-phosphate => Sphingosine. Sphingosine 1-phosphate + H2O <=> Sphingosine + Orthophosphate (R06521, EC 3.1.3.4). Catalysed by phospholipid phosphatase: 106059929, 106062471, 106067304, 106067306, 106074124; sphingosine-1-phosphate phosphatase 1: 106069578.
- Globoside => alpha-D-Galactosyl-(1->4)-beta-D-galactosyl-(1->4)-beta-D-glucosyl-(1<->1)-ceramide. alpha-D-Galactosyl-(1->4)-beta-D-galactosyl-(1->4)-beta-D-glucosyl-(1<->1)-ceramide + N-Acetyl-D-galactosamine <=> Globoside + H2O (R04184, EC 3.2.1.52). Catalysed by hexosaminidase: 106055839, 106055840, 106061658, 106062637, 106064615, 106069853, 106078619, 106078626, 106078628.
- D-Galactosyl-N-acetyl-D-galactosaminyl-(N-acetylneuraminyl)-D-galactosyl-D-glucosylceramide => N-Acetyl-D-galactosaminyl-(N-acetylneuraminyl)-D-galactosyl-D-glucosylceramide. D-Galactosyl-N-acetyl-D-galactosaminyl-(N-acetylneuraminyl)-D-galactosyl-D-glucosylceramide + H2O <=> N-Acetyl-D-galactosaminyl-(N-acetylneuraminyl)-D-galactosyl-D-glucosylceramide + D-Galactose (R04633, EC 3.2.1.23). Catalysed by beta-galactosidase: 106062646.
- N-Acetyl-D-galactosaminyl-(N-acetylneuraminyl)-D-galactosyl-D-glucosylceramide => GM3. N-Acetyl-D-galactosaminyl-(N-acetylneuraminyl)-D-galactosyl-D-glucosylceramide + H2O <=> GM3 + N-Acetyl-D-galactosamine (R04586, EC 3.2.1.52). Catalysed by hexosaminidase: 106055839, 106055840, 106061658, 106062637, 106064615, 106069853, 106078619, 106078626, 106078628.
- GA1 => GA2. GA1 + H2O <=> GA2 + D-Galactose (R05112, EC 3.2.1.23). Catalysed by beta-galactosidase: 106062646.
- GA2 => Lactosylceramide. GA2 + H2O <=> Lactosylceramide + N-Acetyl-D-galactosamine (R03492, EC 3.2.1.52). Catalysed by hexosaminidase: 106055839, 106055840, 106061658, 106062637, 106064615, 106069853, 106078619, 106078626, 106078628.
- D-Glucosylsphingosine => Sphingosine. D-Glucosylsphingosine + H2O <=> D-Glucose + Sphingosine (R13178, EC 3.2.1.45). Catalysed by glucosylceramidase: 106079726; non-lysosomal glucosylceramidase: 106066526.

Other genes on the map:
- 106054574: proactivator polypeptide-like [K12382]
- 106064974: prosaposin-like isoform X1 [K12382]
- 106050947: ganglioside GM2 activator-like [K12383]
- 106055650: ganglioside GM2 activator-like [K12383]
- 106055651: uncharacterized protein LOC106055651 [K12383]
- 106058804: ganglioside GM2 activator-like [K12383]
- 106058810: ganglioside GM2 activator-like [K12383]
- 106067565: ganglioside GM2 activator-like [K12383]
- 106070182: ganglioside GM2 activator-like [K12383]
- 106072772: ganglioside GM2 activator-like [K12383]
- 106075426: ganglioside GM2 activator-like [K12383]
- 106076271: ganglioside GM2 activator-like [K12383]
- 106076864: ganglioside GM2 activator-like [K12383]

Modules complete in this genome:
- Sphingosine biosynthesis (M00099)
- Sphingosine degradation (M00100)
- Ceramide biosynthesis (M00094)
